Organism: Gemmobacter aquatilis. Proteins placed by automatic annotation (unreviewed entries).

Sub-pathway: XMP from IMP
Step 1 of 1: IMP dehydrogenase (EC 1.1.1.205). Genes: guaB (SAMN04488103_10534, A0A1H8GFN7)
  IMP + NAD(+) + H2O = XMP + NADH + H(+) [RHEA:11708]

Pathway: XMP biosynthesis via de novo pathway (purine metabolism) in Gemmobacter aquatilis.
